MapMan bin: Lipid metabolism > lipid degradation > fatty acid degradation > core beta-oxidation > multifunctional enzyme (MFP)
Species: Brassica rapa
Database: MapMan bin assignment (PLAZA 5.0)
Identifier: 5.7.3.2.2
Parent bin: Lipid metabolism > lipid degradation > fatty acid degradation > core beta-oxidation

Genes assigned to this bin (6):
- BraA03t14919Z
- BraA01t00845Z
- BraA05t22850Z
- BraA08t33946Z
- BraA01t04409Z
- BraA03t12672Z
